Organism: Alishewanella aestuarii B11. Proteins placed by automatic annotation (unreviewed entries).

Sub-pathway: isopentenyl diphosphate from 1-deoxy-D-xylulose 5-phosphate
Step 1 of 6: 1-deoxy-D-xylulose-5-phosphate reductoisomerase (EC 1.1.1.267). Genes: dxr (AEST_09480, J2IG82)
  2-C-methyl-D-erythritol 4-phosphate + NADP(+) = 1-deoxy-D-xylulose 5-phosphate + NADPH + H(+) [RHEA:13717]
Step 2 of 6: 2-C-methyl-D-erythritol 4-phosphate cytidylyltransferase (EC 2.7.7.60). Genes: ispD (AEST_08430, J2IH34)
  2-C-methyl-D-erythritol 4-phosphate + CTP + H(+) = 4-CDP-2-C-methyl-D-erythritol + diphosphate [RHEA:13429]
Step 3 of 6: 4-(cytidine 5'-diphospho)-2-C-methyl-D-erythritol kinase (EC 2.7.1.148). Genes: ispE (AEST_08890, J2IHJ9)
  4-CDP-2-C-methyl-D-erythritol + ATP = 4-CDP-2-C-methyl-D-erythritol 2-phosphate + ADP + H(+) [RHEA:18437]
Step 4 of 6: 2-C-methyl-D-erythritol 2,4-cyclodiphosphate synthase (EC 4.6.1.12). Genes: ispF (AEST_08440, J1Q5U4)
  4-CDP-2-C-methyl-D-erythritol 2-phosphate = 2-C-methyl-D-erythritol 2,4-cyclic diphosphate + CMP [RHEA:23864]
Step 5 of 6: (E)-4-hydroxy-3-methylbut-2-enyl-diphosphate synthase (flavodoxin) (EC 1.17.7.3). Genes: ispG (AEST_21230, J1QHM5)
  (2E)-4-hydroxy-3-methylbut-2-enyl diphosphate + oxidized [flavodoxin] + H2O + 2 H(+) = 2-C-methyl-D-erythritol 2,4-cyclic diphosphate + reduced [flavodoxin] [RHEA:43604]
Step 6 of 6: 4-hydroxy-3-methylbut-2-enyl diphosphate reductase (EC 1.17.7.4). Genes: ispH (AEST_20550, J1Q1M3)
  isopentenyl diphosphate + 2 oxidized [2Fe-2S]-[ferredoxin] + H2O = (2E)-4-hydroxy-3-methylbut-2-enyl diphosphate + 2 reduced [2Fe-2S]-[ferredoxin] + 2 H(+) [RHEA:24488]
  dimethylallyl diphosphate + 2 oxidized [2Fe-2S]-[ferredoxin] + H2O = (2E)-4-hydroxy-3-methylbut-2-enyl diphosphate + 2 reduced [2Fe-2S]-[ferredoxin] + 2 H(+) [RHEA:24825]

Pathway: isopentenyl diphosphate biosynthesis via DXP pathway (isoprenoid biosynthesis) in Alishewanella aestuarii B11.
